Organism: Collinsella aerofaciens C11, genome GCF_003856815.1 (Actinomycetota); 3 of 11 orthologous groups of one pathway present.

- IlvA, Threonine deaminase (COG1171; EC 4.3.1.19): CV096_RS02790 (WP_055252227.1, 404 aa)
- IlvE, Branched-chain amino acid aminotransferase (COG0115; EC 2.6.1.42): CV096_RS09770 (WP_124786623.1, 350 aa)
- AspB, Alanine aminotransferase (COG0436; EC 2.6.1.2): CV096_RS02410 (WP_124785986.1, 378 aa), CV096_RS03890 (WP_124786099.1, 393 aa), CV096_RS06450 (WP_124786328.1, 374 aa), CV096_RS06660 (WP_124786356.1, 387 aa), CV096_RS07590 (WP_117647513.1, 493 aa), CV096_RS09935 (WP_124786648.1, 396 aa)
Not found in this genome: IlvB (COG0028), IlvH (COG0440), IlvC (COG0059), IlvD (COG0129), LeuA (COG0119), LeuC (COG0065), LeuD (COG0066), TyrB (COG1448)

Pathway or system: Isoleucine, leucine, valine biosynthesis.
